Organism: Chryseobacterium oranimense. Proteins placed by automatic annotation (unreviewed entries).

Sub-pathway: L-leucine from 3-methyl-2-oxobutanoate
Step 2 of 4: 3-isopropylmalate dehydratase (EC 4.2.1.33). Genes: leuD (SAMN05421866_2474, A0A1M5RQ96), leuC (SAMN05421866_2475, A0A1M5RQJ3)
  (2R,3S)-3-isopropylmalate = (2S)-2-isopropylmalate [RHEA:32287]
Step 3 of 4: 3-isopropylmalate dehydrogenase (EC 1.1.1.85). Genes: leuB (SAMN05421866_2473, A0A1M5RQ20)
  (2R,3S)-3-isopropylmalate + NAD(+) = 4-methyl-2-oxopentanoate + CO2 + NADH [RHEA:32271]
Step 4 of 4: branched-chain-amino-acid transaminase (EC 2.6.1.42). Genes: SAMN05421866_2656 (A0A1M5S8E9)
  L-isoleucine + 2-oxoglutarate = (S)-3-methyl-2-oxopentanoate + L-glutamate [RHEA:24801]
  L-leucine + 2-oxoglutarate = 4-methyl-2-oxopentanoate + L-glutamate [RHEA:18321]
  L-valine + 2-oxoglutarate = 3-methyl-2-oxobutanoate + L-glutamate [RHEA:24813]
Step 4 of 4: branched-chain-amino-acid transaminase (EC 2.6.1.42). Genes: ilvE (SAMN05421866_2774, A0A1M5SYY4)
  L-isoleucine + 2-oxoglutarate = (S)-3-methyl-2-oxopentanoate + L-glutamate [RHEA:24801]
  L-valine + 2-oxoglutarate = 3-methyl-2-oxobutanoate + L-glutamate [RHEA:24813]
  L-leucine + 2-oxoglutarate = 4-methyl-2-oxopentanoate + L-glutamate [RHEA:18321]

Pathway: L-leucine biosynthesis (amino-acid biosynthesis) in Chryseobacterium oranimense.
